Acetyl-CoA biosynthesis in Winogradskyella eximia

Class: Metabolic intermediate biosynthesis. Proteins placed by automatic annotation (unreviewed entries).

Sub-pathway: acetyl-CoA from acetate
Step 1 of 2: acetate kinase (EC 2.7.2.1). Genes: ackA (DFQ10_106144, A0A3D9H245)
  acetate + ATP = acetyl phosphate + ADP [RHEA:11352]
Step 2 of 2: phosphate acetyltransferase (EC 2.3.1.8). Genes: DFQ10_106145 (A0A3D9H142)
  acetyl-CoA + phosphate = acetyl phosphate + CoA [RHEA:19521]
